A KEGG organism pathway
Organism: Microvirga sp. 17 mud 1-3 (Prokaryotes > Bacteria > Alphaproteobacteria > Microvirga)
Projected from a reference pathway through KEGG orthologs, so not all of it need apply to this organism.

Reaction sequence 1 (genes listed for only part of it):
(1) L-Glutamate => L-Glutamyl-tRNA(Glu). tRNA(Glu) + L-Glutamate + ATP <=> L-Glutamyl-tRNA(Glu) + Diphosphate + AMP (R05578, EC 6.1.1.17). Catalysed by glutamyl-tRNA synthetase: C4E04_09880, C4E04_13220.
(2) L-Glutamyl-tRNA(Glu) => (S)-4-Amino-5-oxopentanoate. Reaction R04109. No gene is listed for this step.
(3) (S)-4-Amino-5-oxopentanoate => 5-Aminolevulinate. 5-Aminolevulinate <=> (S)-4-Amino-5-oxopentanoate (R02272, EC 5.4.3.8). Catalysed by glutamate-1-semialdehyde 2,1-aminomutase: C4E04_11305.
(4) 5-Aminolevulinate => Porphobilinogen. 2 5-Aminolevulinate <=> Porphobilinogen + 2 H2O (R00036, EC 4.2.1.24). Catalysed by porphobilinogen synthase: C4E04_09615.
(5) Porphobilinogen => Hydroxymethylbilane. 4 Porphobilinogen + H2O <=> Hydroxymethylbilane + 4 Ammonia (R00084, EC 2.5.1.61). Catalysed by hydroxymethylbilane synthase: C4E04_01780.
(6) Hydroxymethylbilane => Uroporphyrinogen III. Hydroxymethylbilane <=> Uroporphyrinogen III + H2O (R03165, EC 4.2.1.75). Catalysed by uroporphyrinogen-III synthase: C4E04_00810, C4E04_01785.
(7) Uroporphyrinogen III => Coproporphyrinogen III. Uroporphyrinogen III <=> Coproporphyrinogen III + 4 CO2 (R03197, EC 4.1.1.37). Catalysed by uroporphyrinogen decarboxylase: C4E04_20505.
(8) Coproporphyrinogen III => Protoporphyrinogen IX. Coproporphyrinogen III + Oxygen <=> Protoporphyrinogen IX + 2 CO2 + 2 H2O (R03220, EC 1.3.3.3). Catalysed by coproporphyrinogen III oxidase: C4E04_05060. Alternatively: Coproporphyrinogen III + 2 S-Adenosyl-L-methionine <=> Protoporphyrinogen IX + 2 CO2 + 2 L-Methionine + 2 5'-Deoxyadenosine (R06895, EC 1.3.98.3). Catalysed by oxygen-independent coproporphyrinogen III oxidase: hemN (C4E04_00610), hemN (C4E04_16410).
(9) Protoporphyrinogen IX => Protoporphyrin. Protoporphyrinogen IX + 3 Acceptor <=> Protoporphyrin + 3 Reduced acceptor (R12605, EC 1.3.99.-). Catalysed by protoporphyrinogen IX oxidase: hemJ (C4E04_20510).
(10) Protoporphyrin => Heme. Protoporphyrin + Fe2+ <=> Heme + 2 H+ (R00310, EC 4.98.1.1). Catalysed by protoporphyrin/coproporphyrin ferrochelatase: C4E04_17535.

Reaction sequence 2 (genes listed for only part of it):
(1) Cob(II)yrinate a,c diamide => Adenosyl cobyrinate a,c diamide. 2 ATP + 2 Cob(II)yrinate a,c diamide + [Reduced NADPH---hemoprotein reductase] <=> 2 Triphosphate + 2 Adenosyl cobyrinate a,c diamide + [Oxidized NADPH---hemoprotein reductase] (R12184, EC 2.5.1.17). Catalysed by cob(I)alamin adenosyltransferase: C4E04_18175.
(2) Adenosyl cobyrinate a,c diamide => Adenosyl cobyrinate hexaamide. Adenosyl cobyrinate a,c diamide + 4 L-Glutamine + 4 ATP + 4 H2O <=> Adenosyl cobyrinate hexaamide + 4 L-Glutamate + 4 Orthophosphate + 4 ADP (R05225, EC 6.3.5.10). Catalysed by adenosylcobyric acid synthase: C4E04_16905.
(3) Adenosyl cobyrinate hexaamide => Adenosyl cobinamide. ATP + Adenosyl cobyrinate hexaamide + (R)-1-Aminopropan-2-ol <=> ADP + Orthophosphate + Adenosyl cobinamide (R07302, EC 6.3.1.10). Catalysed by cobalamin biosynthesis protein CobC: C4E04_16925; adenosylcobinamide-phosphate synthase: cobD (C4E04_16920).
(4) Adenosyl cobinamide => Adenosyl cobinamide phosphate. Adenosyl cobinamide + ATP <=> Adenosyl cobinamide phosphate + ADP (R05221, EC 2.7.1.156). Catalysed by adenosylcobinamide kinase / adenosylcobinamide-phosphate guanylyltransferase: C4E04_16900. Alternatively: Adenosyl cobinamide + GTP <=> Adenosyl cobinamide phosphate + GDP (R06558, EC 2.7.1.156). Catalysed by adenosylcobinamide kinase / adenosylcobinamide-phosphate guanylyltransferase: C4E04_16900.
Alternative to steps 3-4: Adenosyl cobyrinate hexaamide => Adenosyl cobinamide phosphate. Adenosyl cobyrinate hexaamide + D-1-Aminopropan-2-ol O-phosphate + ATP <=> Adenosyl cobinamide phosphate + ADP + Orthophosphate (R06529, EC 6.3.1.10). Catalysed by cobalamin biosynthesis protein CobC: C4E04_16925; adenosylcobinamide-phosphate synthase: cobD.
(5) Adenosyl cobinamide phosphate => Adenosine-GDP-cobinamide. Adenosyl cobinamide phosphate + GTP <=> Adenosine-GDP-cobinamide + Diphosphate (R05222, EC 2.7.7.62). Catalysed by adenosylcobinamide kinase / adenosylcobinamide-phosphate guanylyltransferase: C4E04_16900.
(6) New starting compound: Dimethylbenzimidazole => N1-(5-Phospho-alpha-D-ribosyl)-5,6-dimethylbenzimidazole. Nicotinate D-ribonucleotide + Dimethylbenzimidazole <=> Nicotinate + N1-(5-Phospho-alpha-D-ribosyl)-5,6-dimethylbenzimidazole + H+ (R04148, EC 2.4.2.21). Catalysed by nicotinate-nucleotide--dimethylbenzimidazole phosphoribosyltransferase: cobT (C4E04_13925).
(7) N1-(5-Phospho-alpha-D-ribosyl)-5,6-dimethylbenzimidazole => alpha-Ribazole. Reaction R04594. No gene is listed for this step.
(8) Adenosine-GDP-cobinamide + alpha-Ribazole => Cobamide coenzyme. Cobamide coenzyme + GMP <=> Adenosine-GDP-cobinamide + alpha-Ribazole (R05223, EC 2.7.8.26). Catalysed by adenosylcobinamide-GDP ribazoletransferase: cobS (C4E04_13930).

Further reactions:
Hydrogenobyrinate a,c diamide => Cob(II)yrinate a,c diamide. Hydrogenobyrinate a,c diamide + Cobalt ion + ATP + H2O <=> Cob(II)yrinate a,c diamide + Orthophosphate + ADP + H+ (R05227, EC 6.6.1.2). Catalysed by cobaltochelatase CobS: cobS (C4E04_02225); cobaltochelatase CobT: cobT (C4E04_02230).
Coproporphyrin III => Fe-coproporphyrin III. Fe-coproporphyrin III + 2 H+ <=> Coproporphyrin III + Fe2+ (R11329, EC 4.99.1.9). Catalysed by protoporphyrin/coproporphyrin ferrochelatase: C4E04_17535.
Glycine => 5-Aminolevulinate. Succinyl-CoA + Glycine <=> 5-Aminolevulinate + CoA + CO2 (R00830, EC 2.3.1.37). Catalysed by 5-aminolevulinate synthase: hemA (C4E04_16360).
Cob(I)yrinate a,c diamide => Adenosyl cobyrinate a,c diamide. Cob(I)yrinate a,c diamide + ATP <=> Adenosyl cobyrinate a,c diamide + Triphosphate (R05220, EC 2.5.1.17). Catalysed by cob(I)alamin adenosyltransferase: C4E04_18175.
Uroporphyrinogen I => Coproporphyrinogen I. Uroporphyrinogen I <=> Coproporphyrinogen I + 4 CO2 (R04972, EC 4.1.1.37). Catalysed by uroporphyrinogen decarboxylase: C4E04_20505.
Fe2+ => Fe3+. Oxygen + 4 Fe2+ + 4 H+ <=> 4 Fe3+ + 2 H2O (R00078, EC 1.16.3.1). Catalysed by bacterioferritin: bfr (C4E04_16225).
Heme => Heme O. Heme + H2O + trans,trans-Farnesyl diphosphate <=> Heme O + Diphosphate (R07411, EC 2.5.1.141). Catalysed by heme o synthase: C4E04_14820.
Heme O => Heme A. Heme O + H2O + 2 Acceptor <=> Heme A + 2 Reduced acceptor (R07412, EC 1.17.99.9). Catalysed by heme a synthase: C4E04_09850.
Heme => Biliverdin-IX-delta + Fe2+. Heme + 3 Reduced acceptor + 3 Oxygen <=> Biliverdin-IX-delta + CO + Fe2+ + 3 Acceptor + 3 H2O (R11816, EC 1.14.99.58). Catalysed by heme oxygenase (biliverdin-IX-beta and delta-forming): C4E04_00050, C4E04_01940.
Heme => Biliverdin-IX-beta + Fe2+. Heme + 3 Reduced acceptor + 3 Oxygen <=> Biliverdin-IX-beta + CO + Fe2+ + 3 Acceptor + 3 H2O (R11817, EC 1.14.99.58). Catalysed by heme oxygenase (biliverdin-IX-beta and delta-forming): C4E04_00050, C4E04_01940.
Cob(I)alamin => Cobamide coenzyme. ATP + Cob(I)alamin <=> Triphosphate + Cobamide coenzyme (R01492, EC 2.5.1.17). Catalysed by cob(I)alamin adenosyltransferase: C4E04_18175.
Cobinamide => Adenosyl cobinamide. ATP + Cobinamide <=> Triphosphate + Adenosyl cobinamide (R07268, EC 2.5.1.17). Catalysed by cob(I)alamin adenosyltransferase: C4E04_18175.

Name of this pathway: Porphyrin metabolism - Microvirga sp. 17 mud 1-3
KEGG pathway miv00860
Class: Metabolism > Metabolism of cofactors and vitamins

Porphyrins are a group of chemical compounds with the backbone ring structure consisting of four linked pyrrole units. Metal complexes of porphyrins, as well as those of corrinoids with the one-carbon shorter ring structure, play important biological roles. They include iron-containing heme, magnesium-containing chlorophyll, nickel-containing coenzyme F430 and cobalt-containing cobamide (such as vitamin B12 coenzyme) as shown in this map.
